Mannose type O-glycan biosynthesis - Lagopus muta (rock ptarmigan)
KEGG pathway lmut00515
Organism: Lagopus muta (rock ptarmigan) (Eukaryotes > Animals > Birds > Galliformes)
Derived from the reference map by orthology, which does not show that the pathway is active here.
Class: Metabolism > Glycan biosynthesis and metabolism

Biosynthesis of mammalian O-mannosyl glycans is initiated by the transfer of mannose from mannose-P-Dol to serine or threonine residue, followed by extensions with N-acetylglucosamine (GlcNAc) and galactose (Gal) to generate core M1, M2 and M3 glycans. Core M1 and M2 glycans can then be further attached by fucose residues, sialic acid terminals and sulfatded glucuroinc acid terminals. Core M3 glycan is involved in the synthesis of alpha-dystroglycan, a heavily glycosylated protein found in muscle and brain tissues. Core M3 glycan contains a tandem repeat of ribitol 5-phosphate (Rbo5P) and -alpha3-GlcA-beta3-Xyl- repeating structures. Defects of genes encoding core glycans and modified core M3 glycans are associated with various congenital diseases, such as muscular dystrophies caused by reduced O-mannosylation of alpha-dystroglycan in skeletal muscles.

O-glycan biosynthesis, mannose type (core M3) (module M00872, partly present):
1. Dolichyl phosphate D-mannose + [Protein]-L-serine => (Man)1 (Ser/Thr)1. Dolichyl phosphate D-mannose + [Protein]-L-serine <=> Dolichyl phosphate + G13027 (R07620, EC 2.4.1.109). Catalysed by dolichyl-phosphate-mannose-protein mannosyltransferase: POMT2 (125694829), POMT1 (125702420).
2. (Man)1 (Ser/Thr)1 => (GlcNAc)1 (Man)1 (Ser/Thr)1. UDP-N-acetyl-D-glucosamine + G13027 <=> UDP + G13087 (R11407, EC 2.4.1.312). Catalysed by protein O-mannose beta-1,4-N-acetylglucosaminyltransferase: POMGNT2 (125696373).
3. (GlcNAc)1 (Man)1 (Ser/Thr)1 => O-mannose core M3. G13087 + UDP-N-acetyl-D-galactosamine <=> O-mannose core M3 + UDP (R12292, EC 2.4.1.313). Catalysed by beta-1,3-N-acetylgalactosaminyltransferase 2: B3GALNT2 (125690206).
4. O-mannose core M3 => Phospho-core M3. O-mannose core M3 + ATP <=> Phospho-core M3 + ADP (R12293, EC 2.7.1.183). Catalysed by glycoprotein-mannosyl O6-kinase: POMK (125692141).
5. New starting compound: CTP + D-Ribitol 5-phosphate => CDP-ribitol. CTP + D-Ribitol 5-phosphate <=> Diphosphate + CDP-ribitol (R02921, EC 2.7.7.40). Catalysed by D-ribitol-5-phosphate cytidylyltransferase: CRPPA (125695969).
6. CDP-ribitol + Phospho-core M3 => (GalNAc)1 (GlcNAc)1 (Man)1 (Rib-ol)1 (P)2 (Ser/Thr)1. Phospho-core M3 + CDP-ribitol <=> G13093 + CMP (R12294, EC 2.7.8.-). Catalysed by fukutin: FKTN (125686719).
7. (GalNAc)1 (GlcNAc)1 (Man)1 (Rib-ol)1 (P)2 (Ser/Thr)1 => (GalNAc)1 (GlcNAc)1 (Man)1 (Rib-ol)2 (P)3 (Ser/Thr)1. Reaction R12295. No gene is listed for this step.
8. (GalNAc)1 (GlcNAc)1 (Man)1 (Rib-ol)2 (P)3 (Ser/Thr)1 => (GalNAc)1 (GlcNAc)1 (Man)1 (Rib-ol)2 (Xyl)1 (P)3 (Ser/Thr)1. UDP-D-xylose + G13094 <=> UDP + G13095 (R12244, EC 2.4.2.61). Catalysed by alpha-dystroglycan beta1,4-xylosyltransferase: RXYLT1 (125685754).
9. (GalNAc)1 (GlcNAc)1 (Man)1 (Rib-ol)2 (Xyl)1 (P)3 (Ser/Thr)1 => (GalNAc)1 (GlcA)1 (GlcNAc)1 (Man)1 (Rib-ol)2 (Xyl)1 (P)3 (Ser/Thr)1. Reaction R12296. No gene is listed for this step.
10. (GalNAc)1 (GlcA)1 (GlcNAc)1 (Man)1 (Rib-ol)2 (Xyl)1 (P)3 (Ser/Thr)1 => (GalNAc)1 (GlcA)1 (GlcNAc)1 (Man)1 (Rib-ol)2 (Xyl)2 (P)3 (Ser/Thr)1. G13096 + UDP-D-xylose <=> G13097 + UDP (R12297, EC 2.4.2.-). Catalysed by glycosyltransferase-like protein LARGE: LARGE1 (125688033), LARGE2 (125695468).
11. (GalNAc)1 (GlcA)1 (GlcNAc)1 (Man)1 (Rib-ol)2 (Xyl)2 (P)3 (Ser/Thr)1 => (GalNAc)1 (GlcA)2 (GlcNAc)1 (Man)1 (Rib-ol)2 (Xyl)2 (P)3 (Ser/Thr)1. G13097 + UDP-D-glucuronate <=> G13098 + UDP (R12298, EC 2.4.1.-). Catalysed by glycosyltransferase-like protein LARGE: LARGE1, LARGE2.

Further reactions:
- (Man)1 (Ser/Thr)1 => (GlcNAc)1 (Man)1 (Ser/Thr)1. UDP-N-acetyl-D-glucosamine + G13027 <=> UDP + G13026 (R07619, EC 2.4.1.-). Catalysed by beta-1,2-N-acetylglucosaminyltransferase: POMGNT1 (125693843).
- (GlcNAc)1 (Man)1 (Ser/Thr)1 => (GlcNAc)2 (Man)1 (Ser/Thr)1. UDP-N-acetyl-D-glucosamine + G13026 <=> UDP + G13028 (R07621, EC 2.4.1.-). Catalysed by mannosyl alpha-1,6-glycoprotein beta-1,6-N-acetyl-glucosaminyltransferase, isozyme B: MGAT5B (125702042).

Other genes on the map:
- 125688130: galactosylgalactosylxylosylprotein 3-beta-glucuronosyltransferase 1-like isoform X1 [K00735; EC 2.4.1.135]
- B3GAT1 (125703592): galactosylgalactosylxylosylprotein 3-beta-glucuronosyltransferase 1 isoform X1 [K00735; EC 2.4.1.135]
- ST3GAL3 (125693015): CMP-N-acetylneuraminate-beta-1,4-galactoside alpha-2,3-sialyltransferase isoform X1 [K00781; EC 2.4.3.6]
- FUT9 (125688754): 4-galactosyl-N-acetylglucosaminide 3-alpha-L-fucosyltransferase 9 [K03663; EC 2.4.1.152]
- FUT4 (125686583): galactoside alpha-1,3-fucosyltransferase 4 [K07632; EC 2.4.1.-]
- B4GALT1 (125686500): beta-1,4-galactosyltransferase 1 [K07966; EC 2.4.1.22, 2.4.1.90, 2.4.1.38, 2.4.1.-]
- B4GALT2 (125693023): beta-1,4-galactosyltransferase 2 [K07967; EC 2.4.1.22, 2.4.1.90, 2.4.1.38, 2.4.1.-]
- B4GALT3 (125688132): beta-1,4-galactosyltransferase 3 [K07968; EC 2.4.1.90, 2.4.1.38, 2.4.1.-]
- CHST10 (125700736): carbohydrate 3-sulfotransferase 10 [K09674; EC 2.8.2.-]
- B3GAT2 (125690155): galactosylgalactosylxylosylprotein 3-beta-glucuronosyltransferase 2 [K10157; EC 2.4.1.135]
